MapMan bin: Coenzyme metabolism > tetrapyrrol biosynthesis > protoporphyrin IX formation > protoporphyrinogen IX oxidase
Species: Punica granatum
Database: MapMan bin assignment (PLAZA 5.0)
Identifier: 7.12.4.3
Parent bin: Coenzyme metabolism > tetrapyrrol biosynthesis > protoporphyrin IX formation

Genes assigned to this bin (1):
- PGR142G1127
